Organism: Beta vulgaris subsp. vulgaris
Source: MapMan bin assignment (MapMan store resource 534)

Genes assigned to this bin (1):
- bv7_167060_xxzd

MapMan bin: Coenzyme metabolism > coenzyme A biosynthesis > pantothenate biosynthesis > pantoate:beta-alanine ligase (PanC)
Identifier: 7.4.1.2
Parent bin: Coenzyme metabolism > coenzyme A biosynthesis > pantothenate biosynthesis
